Gut microbiome atlas model msp_0119: Lipopolysaccharide biosynthesis
Organism: unclassified Acidaminococcaceae (metagenomic species pangenome msp_0119)
16 reactions.
The model file names no subsystems; reactions are grouped by the subsystem or pathway that their identifiers have in BiGG, VMH, KEGG or MetaCyc, so a group may be only a fragment of its pathway.

reaction | equation | compartment | EC | gene rule | PMID
2-Dehydro-3-deoxy-D-octonate-8-phosphate | H2O + Phosphoenolpyruvate + D-Arabinose5-phosphate => Phosphate + H+ + 3-Deoxy-D-manno-octulosonate8-phosphate | cytosol | 2.5.1.55, 4.1.2.16 | - | -
3-Deoxy-D-manno-octulosonate-8-phosphate 8-phosphohydrolase | H2O + 3-Deoxy-D-manno-octulosonate8-phosphate => Phosphate + H+ + KDO | cytosol | 3.1.3.45 | - | -
CTP:3-deoxy-D-manno-octulosonate cytidylyltransferase | CTP + KDO => PPi + CMP-KDO | cytosol | 2.7.7.38 | - | -
3-deoxy-D-manno-octulosonic acid transferase | CMP-KDO + Lipid IV(A) <=> CMP + KDO-lipid IV(A) | cytosol | 2.-.-.- | - | -
3-deoxy-D-manno-octulosonic acid transferase | CMP-KDO + KDO-lipid IV(A) <=> CMP + kdo2-lipid iva | cytosol | 2.-.-.- | - | -
Endotoxin Synthesis (lauroyl transferase) | kdo2-lipid iva + Dodecanoyl-ACP => Lauroyl-KDO2-lipid IV(A) + ACP | cytosol | 2.3.1.- | - | -
sedoheptulose 7-phosphate isomerase | Sedoheptulose7-phosphate <=> D-Glycero-D-manno-heptose7-phosphate | cytosol | 5.-.-.- | - | -
D-glycero-D-manno-heptose 7-phosphate kinase | ATP + D-Glycero-D-manno-heptose7-phosphate => ADP + D-Glycero-D-manno-heptose1-7-bisphosphate | cytosol | 2.7.-.-, 2.7.1.- | - | -
D-glycero-D-manno-heptose 1,7-bisphosphate phosphatase | H2O + D-Glycero-D-manno-heptose1-7-bisphosphate => Phosphate + H+ + D-Glycero-D-manno-heptose1-phosphate | cytosol | 3.1.-.- | - | -
D-glycero-D-manno-hepose 1-phosphate adenyltransferase | ATP + D-Glycero-D-manno-heptose1-phosphate <=> PPi + ADP-D-glycero-D-manno-heptose | cytosol | 2.7.-.-, 2.7.7.- | - | -
ADP-D-glycero-D-manno-heptose 6-epimerase | ADP-D-glycero-D-manno-heptose <=> ADP-L-glycero-D-manno-heptose | cytosol | 5.1.3.20 | - | -
(R)-3-Hydroxytetradecanoly-[acyl-carrier-protein]:UDP-N-acetyl- | UDP-N-acetylglucosamine + HMA => UDP-3-O-(beta-hydroxymyristoyl)-N-acetylglucosamine + ACP | cytosol | 2.3.1.129 | - | -
UDP-3-O-acetylglucosamine deacetylase | H2O + UDP-3-O-(beta-hydroxymyristoyl)-N-acetylglucosamine => Acetate + UDP-3-O-(beta-hydroxymyristoyl)-D-glucosamine | cytosol | 3.5.1.- | - | -
UDP-3-O-(3-hydroxymyristoyl)glucosamine acyltransferase | UDP-3-O-(beta-hydroxymyristoyl)-D-glucosamine + HMA => H+ + UDP-2,3-bis(3-hydroxytetradecanoyl)glucosamine + ACP | cytosol | 2.3.1.- | - | -
UDP-2,3-bis(3-hydroxytetradecanoyl)-beta-D-glucosamine:2,3-bis-(3- | UDP-2,3-bis(3-hydroxytetradecanoyl)glucosamine + Lipid X <=> UDP + Lipid A disaccharide | cytosol | 2.4.1.182 | - | -
ATP:2,3,2',3'-tetrakis(3-hydroxytetradecanoyl)-D-glucosaminyl-beta- | ATP + Lipid A disaccharide => ADP + Lipid IV(A) | cytosol | 2.7.1.130 | - | -